Organism: Solanum lycopersicum
Source: MapMan bin assignment (MapMan store resource 539)

Genes assigned to this bin (2):
- LOC101244800 (adenosine kinase 2)
- LOC101251530 (adenosine kinase 2)

MapMan bin: Nucleotide metabolism > purines > salvage pathway > adenosine kinase (ADK)
Identifier: 6.1.3.3
Parent bin: Nucleotide metabolism > purines > salvage pathway
